Butanoate metabolism - Devosia ginsengisoli
KEGG pathway dea00650
Organism: Devosia ginsengisoli (Prokaryotes > Bacteria > Alphaproteobacteria > Devosia)
Genes are placed on KEGG's reference pathway by orthology. The organism may not use every step.
Class: Metabolism > Carbohydrate metabolism

Reactions
- Acetyl-CoA <=> Acetoacetyl-CoA. 2 Acetyl-CoA <=> CoA + Acetoacetyl-CoA (R00238, EC 2.3.1.9). Catalysed by acetyl-CoA C-acetyltransferase: FPZ08_01295, FPZ08_05425, FPZ08_12375.
- (S)-3-Hydroxy-3-methylglutaryl-CoA => Acetoacetate + Acetyl-CoA. (S)-3-Hydroxy-3-methylglutaryl-CoA <=> Acetyl-CoA + Acetoacetate (R01360, EC 4.1.3.4). Catalysed by hydroxymethylglutaryl-CoA lyase: FPZ08_05405.
- Succinate semialdehyde => Succinate. Succinate semialdehyde + NAD+ + H2O <=> Succinate + NADH + H+ (R00713, EC 1.2.1.16). Catalysed by succinate-semialdehyde dehydrogenase / glutarate-semialdehyde dehydrogenase: FPZ08_01465, FPZ08_13545.
- Succinate semialdehyde => Succinate. Succinate semialdehyde + NADP+ + H2O <=> Succinate + NADPH + H+ (R00714, EC 1.2.1.16, 1.2.1.79). Catalysed by succinate-semialdehyde dehydrogenase / glutarate-semialdehyde dehydrogenase: FPZ08_01465, FPZ08_13545.
- Acetoacetate <=> Acetoacetyl-CoA. Succinyl-CoA + Acetoacetate <=> Succinate + Acetoacetyl-CoA (R00410, EC 2.8.3.5). Catalysed by 3-oxoacid CoA-transferase subunit A: FPZ08_19020.
- Succinate <=> Fumarate. Quinone + Succinate <=> Hydroquinone + Fumarate (R02164, EC 1.3.5.1). Catalysed by succinate dehydrogenase flavoprotein subunit: FPZ08_15650; succinate dehydrogenase iron-sulfur subunit: FPZ08_15640; succinate dehydrogenase cytochrome b subunit: sdhC (FPZ08_15660); succinate dehydrogenase membrane anchor subunit: sdhD (FPZ08_15655).
- (R)-Malate <=> Pyruvate. (R)-Malate + NAD+ <=> Pyruvate + CO2 + NADH + H+ (R00215, EC 1.1.1.83). Catalysed by tartrate dehydrogenase/decarboxylase / D-malate dehydrogenase: FPZ08_04190.
- Pyruvate => (S)-2-Acetolactate. (S)-2-Acetolactate + CO2 <=> 2 Pyruvate (R00226, EC 2.2.1.6). Catalysed by acetolactate synthase I/II/III large subunit: FPZ08_05360, FPZ08_05520, FPZ08_08885, FPZ08_21725; acetolactate synthase I/III small subunit: ilvN (FPZ08_08880).
- Crotonoyl-CoA => Butanoyl-CoA. Butanoyl-CoA + NAD+ <=> Crotonoyl-CoA + NADH + H+ (R01171, EC 1.3.1.44). Catalysed by enoyl-[acyl-carrier protein] reductase / trans-2-enoyl-CoA reductase (NAD+): FPZ08_10595.
- Crotonoyl-CoA <=> (S)-3-Hydroxybutanoyl-CoA. (S)-3-Hydroxybutanoyl-CoA <=> Crotonoyl-CoA + H2O (R03026, EC 4.2.1.150, 4.2.1.17). Catalysed by short-chain-enoyl-CoA hydratase: FPZ08_13345, FPZ08_14735; 3-hydroxyacyl-CoA dehydrogenase / enoyl-CoA hydratase / 3-hydroxybutyryl-CoA epimerase: FPZ08_12380.
- (S)-3-Hydroxybutanoyl-CoA <=> Acetoacetyl-CoA. (S)-3-Hydroxybutanoyl-CoA + NAD+ <=> Acetoacetyl-CoA + NADH + H+ (R01975, EC 1.1.1.35). Catalysed by 3-hydroxyacyl-CoA dehydrogenase / enoyl-CoA hydratase / 3-hydroxybutyryl-CoA epimerase: FPZ08_12380; 3-hydroxyacyl-CoA dehydrogenase: FPZ08_14640.
- (S)-3-Hydroxybutanoyl-CoA <=> Acetoacetyl-CoA. (S)-3-Hydroxybutanoyl-CoA + NADP+ <=> Acetoacetyl-CoA + NADPH + H+ (R01976, EC 1.1.1.157). Catalysed by 3-hydroxybutyryl-CoA dehydrogenase: FPZ08_13360.
- (S)-3-Hydroxybutanoyl-CoA <=> (R)-3-Hydroxybutanoyl-CoA (R03276, EC 5.1.2.3). Catalysed by 3-hydroxyacyl-CoA dehydrogenase / enoyl-CoA hydratase / 3-hydroxybutyryl-CoA epimerase: FPZ08_12380.
